Organism: Cupriavidus taiwanensis LMG 19424. Proteins placed by automatic annotation (unreviewed entries).

Sub-pathway: 7,8-dihydroneopterin triphosphate from GTP
Step 1 of 1: GTP cyclohydrolase I (EC 3.5.4.16). Genes: folE2 (RALTA_A2234, B3R5H3), RALTA_B1670 (B3RBI7)
  GTP + H2O = 7,8-dihydroneopterin 3'-triphosphate + formate + H(+) [RHEA:17473]

Pathway: 7,8-dihydroneopterin triphosphate biosynthesis (cofactor biosynthesis) in Cupriavidus taiwanensis LMG 19424.
